Organism: Roseateles saccharophilus. Proteins placed by automatic annotation (unreviewed entries).

Member: 3-deoxy-8-phosphooctulonate synthase (EC 2.5.1.55). Genes: kdsA (EV671_1004143, A0A4V6P2U5)
  D-arabinose 5-phosphate + phosphoenolpyruvate + H2O = 3-deoxy-alpha-D-manno-2-octulosonate-8-phosphate + phosphate [RHEA:14053]

Pathway: lipopolysaccharide biosynthesis (bacterial outer membrane biogenesis) in Roseateles saccharophilus.
